Fructose and mannose metabolism - Superficieibacter sp. HKU1
KEGG pathway supe00051
Organism: Superficieibacter sp. HKU1 (Prokaryotes > Bacteria > Enterobacteria > Superficieibacter)
The steps and any description are KEGG's general ones. This genome's genes are matched to them by orthology.
Class: Metabolism > Carbohydrate metabolism

[GDP-Man biosynthesis, Fru-6P => GDP-Man (module M01000, complete in this genome)]
Step 1: D-Fructose 6-phosphate <=> D-Mannose 6-phosphate. D-Mannose 6-phosphate <=> D-Fructose 6-phosphate (R00772, EC 5.3.1.8). Catalysed by mannose-6-phosphate isomerase: manA (P0H77_11595).
Step 2: D-Mannose 6-phosphate <=> D-Mannose 1-phosphate (R01818, EC 5.4.2.8). Catalysed by phosphomannomutase: cpsG (P0H77_13840), P0H77_19505.
Step 3: D-Mannose 1-phosphate => GDP-mannose. GTP + D-Mannose 1-phosphate <=> Diphosphate + GDP-mannose (R00885, EC 2.7.7.13). Catalysed by mannose-1-phosphate guanylyltransferase: cpsB (P0H77_13845).

[GDP-L-Fuc biosynthesis, GDP-Man => GDP-L-Fuc (module M01016, complete in this genome)]
Step 1: GDP-mannose => GDP-4-dehydro-6-deoxy-D-mannose. GDP-mannose <=> GDP-4-dehydro-6-deoxy-D-mannose + H2O (R00888, EC 4.2.1.47). Catalysed by GDPmannose 4,6-dehydratase: gmd (P0H77_13865).
Step 2: GDP-4-dehydro-6-deoxy-D-mannose => GDP-L-fucose. GDP-L-fucose + NADP+ <=> GDP-4-dehydro-6-deoxy-D-mannose + NADPH + H+ (R05692, EC 1.1.1.271). Catalysed by GDP-L-fucose synthase: P0H77_13860.

[Further reactions]
D-Fructose => D-Fructose 6-phosphate. ATP + D-Fructose <=> ADP + D-Fructose 6-phosphate (R00760, EC 2.7.1.4). Catalysed by fructokinase: mak (P0H77_05825), P0H77_21700.
D-Fructose 6-phosphate => D-Fructose 1,6-bisphosphate. ATP + D-Fructose 6-phosphate <=> ADP + D-Fructose 1,6-bisphosphate (R00756, EC 2.7.1.11). Catalysed by 6-phosphofructokinase 1: pfkA (P0H77_22360); 6-phosphofructokinase 2: pfkB (P0H77_12020).
D-Fructose 1,6-bisphosphate => D-Fructose 6-phosphate. D-Fructose 1,6-bisphosphate + H2O <=> D-Fructose 6-phosphate + Orthophosphate (R00762, EC 3.1.3.11). Catalysed by fructose-1,6-bisphosphatase II: glpX (P0H77_00710), glpX (P0H77_17920); fructose-1,6-bisphosphatase I: fbp (P0H77_02950).
D-Fructose 1,6-bisphosphate <=> D-Glyceraldehyde 3-phosphate. D-Fructose 1,6-bisphosphate <=> Glycerone phosphate + D-Glyceraldehyde 3-phosphate (R01068, EC 4.1.2.13). Catalysed by fructose-bisphosphate aldolase, class II: P0H77_00560, P0H77_00565, fbaA (P0H77_17890); fructose-bisphosphate aldolase, class I: fbaB (P0H77_14065).
D-Glyceraldehyde 3-phosphate <=> Glycerone phosphate (R01015, EC 5.3.1.1). Catalysed by triosephosphate isomerase (TIM): tpiA (P0H77_00690).
D-Fructose 1-phosphate <=> Glycerone phosphate + D-Glyceraldehyde (R02568, EC 4.1.2.13). Catalysed by fructose-bisphosphate aldolase, class II: P0H77_00560, P0H77_00565, fbaA; fructose-bisphosphate aldolase, class I: fbaB.
D-Fructose 1-phosphate => D-Fructose 1,6-bisphosphate. ATP + D-Fructose 1-phosphate <=> ADP + D-Fructose 1,6-bisphosphate (R13203, EC 2.7.1.56). Catalysed by 1-phosphofructokinase: fruK (P0H77_14450).
D-Fructose => D-Fructose 1-phosphate. Protein N(pi)-phospho-L-histidine + D-Fructose <=> Protein histidine + D-Fructose 1-phosphate (R03232, EC 2.7.1.202). Catalysed by fructose PTS system EIIA component: P0H77_00545, P0H77_22045; fructose PTS system EIIB component: P0H77_00550; fructose PTS system EIIBC or EIIC component: P0H77_00555, fruA (P0H77_14445), P0H77_19725, P0H77_22445.
D-Mannose => D-Mannose 6-phosphate. Protein N(pi)-phospho-L-histidine + D-Mannose <=> Protein histidine + D-Mannose 6-phosphate (R02630, EC 2.7.1.191). Catalysed by mannose PTS system EIIA component: P0H77_04335, P0H77_22590; mannose PTS system EIIAB component: manX (P0H77_12685); mannose PTS system EIIC component: P0H77_04325, manY (P0H77_12690); mannose PTS system EIID component: manZ (P0H77_12695).
2-(alpha-D-Mannosyl)-3-phosphoglycerate => 2-O-(alpha-D-Mannosyl)-D-glycerate. 2-(alpha-D-Mannosyl)-3-phosphoglycerate + H2O <=> 2-O-(alpha-D-Mannosyl)-D-glycerate + Orthophosphate (R05790, EC 3.1.3.70). Catalysed by mannosyl-3-phosphoglycerate phosphatase: P0H77_13445.
L-Rhamnose <=> L-Rhamnulose (R02437, EC 5.3.1.14). Catalysed by L-rhamnose isomerase: P0H77_22475.
L-Rhamnulose => L-Rhamnulose 1-phosphate. ATP + L-Rhamnulose <=> ADP + L-Rhamnulose 1-phosphate (R03014, EC 2.7.1.5). Catalysed by rhamnulokinase: rhaB (P0H77_22470).
L-Rhamnulose 1-phosphate => (S)-Lactaldehyde + Glycerone phosphate. L-Rhamnulose 1-phosphate <=> Glycerone phosphate + (S)-Lactaldehyde (R02263, EC 4.1.2.19). Catalysed by rhamnulose-1-phosphate aldolase: rhaD (P0H77_22480).
alpha-D-Glucose <=> D-Fructose (R00878, EC 5.3.1.5). Catalysed by xylose isomerase: xylA (P0H77_01165).
D-Sorbitol => Sorbitol 6-phosphate. Protein N(pi)-phospho-L-histidine + D-Sorbitol <=> Protein histidine + Sorbitol 6-phosphate (R05820, EC 2.7.1.198). Catalysed by glucitol/sorbitol PTS system EIIA component: srlB (P0H77_16810); glucitol/sorbitol PTS system EIIB component: P0H77_16805; glucitol/sorbitol PTS system EIIC component: srlA (P0H77_16800).
Sorbitol 6-phosphate <=> Sorbose 1-phosphate. Sorbitol 6-phosphate + NADP+ <=> Sorbose 1-phosphate + NADPH + H+ (R03234, EC 1.1.1.-). Catalysed by L-sorbose 1-phosphate reductase: P0H77_17925.
Sorbitol 6-phosphate <=> D-Fructose 6-phosphate. Sorbitol 6-phosphate + NAD+ <=> D-Fructose 6-phosphate + NADH + H+ (R07133, EC 1.1.1.140). Catalysed by sorbitol-6-phosphate 2-dehydrogenase: P0H77_01495, srlD (P0H77_16815).
L-Fucose <=> L-Fuculose (R03163, EC 5.3.1.25, 5.3.1.3). Catalysed by L-fucose/D-arabinose isomerase: fucI (P0H77_06045).
D-Allose => D-Allose 6-phosphate. ATP + D-Allose <=> ADP + D-Allose 6-phosphate (R03576, EC 2.7.1.55). Catalysed by allose kinase: alsK (P0H77_20985).
D-Allose 6-phosphate <=> D-Allulose 6-phosphate (R09030, EC 5.3.1.6). Catalysed by ribose 5-phosphate isomerase B: rpiB (P0H77_20955).
D-Allulose 6-phosphate <=> D-Fructose 6-phosphate (R09031, EC 5.1.3.-). Catalysed by D-allulose-6-phosphate 3-epimerase: alsE (P0H77_20980).
alpha-L-Fucopyranose <=> beta-L-Fucopyranose (R10764, EC 5.1.3.29). Catalysed by L-fucose mutarotase: fucU (P0H77_06050).
D-Mannitol 1-phosphate <=> D-Fructose 6-phosphate. D-Mannitol 1-phosphate + NAD+ <=> D-Fructose 6-phosphate + NADH + H+ (R00758, EC 1.1.1.17). Catalysed by mannitol-1-phosphate 5-dehydrogenase: mtlD (P0H77_01020), P0H77_01475.
Mannitol <=> D-Fructose. Mannitol + NAD+ <=> D-Fructose + NADH + H+ (R00868, EC 1.1.1.11). Catalysed by D-arabinitol 4-dehydrogenase: P0H77_14040.
D-Mannitol 1-phosphate <=> Mannitol. D-Mannitol 1-phosphate + H2O <=> Mannitol + Orthophosphate (R02167, EC 3.1.3.22). Catalysed by mannitol-1-/sugar-/sorbitol-6-phosphatase: P0H77_14860; mannitol-1-/sugar-/sorbitol-6-/2-deoxyglucose-6-phosphatase: hxpB (P0H77_01465), hxpB (P0H77_09995), P0H77_14025.
Mannitol => D-Mannitol 1-phosphate. Protein N(pi)-phospho-L-histidine + Mannitol <=> Protein histidine + D-Mannitol 1-phosphate (R02704, EC 2.7.1.197). Catalysed by mannitol PTS system EIIA component: P0H77_01485, cmtB (P0H77_17935); mannitol PTS system EIICBA or EIICB component: P0H77_01025, P0H77_01490, P0H77_17930.

[Compounds on the reference map, across all species]
D-Fructose 6-phosphate; D-Fructose; GDP-mannose; Glycerone phosphate; D-Glyceraldehyde 3-phosphate; D-Mannose; (S)-Lactate; L-Sorbose; alpha-D-Glucose; D-Mannose 6-phosphate; GDP-L-fucose; D-Fructose 1,6-bisphosphate; Mannitol; (S)-Lactaldehyde; Mannan; L-Rhamnose; D-Glyceraldehyde; D-Mannose 1-phosphate; D-Mannitol 1-phosphate; beta-D-Fructose 2,6-bisphosphate; D-Sorbitol; L-Rhamnulose; GDP-D-mannuronate; L-Fucose; D-Fructose 1-phosphate; Sorbitol 6-phosphate; L-Fuculose 1-phosphate; L-Rhamnulose 1-phosphate; GDP-4-dehydro-6-deoxy-D-mannose; Fructan; D-Allose; L-Fuconate; L-Fuculose; (Alginate)n; L-Rhamnonate; L-Rhamnofuranose; 1,4-beta-D-Mannan; Sorbose 1-phosphate; D-Allose 6-phosphate; GDP-6-deoxy-D-talose; L-Fucose 1-phosphate; L-Rhamnono-1,4-lactone; GDP-6-deoxy-D-mannose; beta-D-Fructose 2-phosphate; 2-Dehydro-3-deoxy-L-fuconate; 2-Dehydro-3-deoxy-L-rhamnonate; (beta-D-Mannuronate)n; Oligouronide with 4-deoxy-alpha-L-erythro-hex-4-enopyranuronosyl group; ADP-mannose; 2-(alpha-D-Mannosyl)-3-phosphoglycerate; 2-O-(alpha-D-Mannosyl)-D-glycerate; L-Fucono-1,5-lactone; D-Allulose 6-phosphate; 2,4-Diketo-3-deoxy-L-fuconate; beta-L-Fucopyranose

[Modules complete in this genome]
GDP-L-Fuc biosynthesis, GDP-Man => GDP-L-Fuc (M01016)
GDP-Man biosynthesis, Fru-6P => GDP-Man (M01000)

[Related pathways]
Glycolysis / Gluconeogenesis; Galactose metabolism; Ascorbate and aldarate metabolism; Amino sugar and nucleotide sugar metabolism; Pyruvate metabolism
